Organism: Rubrivivax rivuli. Proteins placed by automatic annotation (unreviewed entries).

Member: thymidylate synthase (EC 2.1.1.45). Genes: thyA (EOE66_14295, A0A437REX9)
  dUMP + (6R)-5,10-methylene-5,6,7,8-tetrahydrofolate = 7,8-dihydrofolate + dTMP [RHEA:12104]

Pathway: dTTP biosynthesis (pyrimidine metabolism) in Rubrivivax rivuli.
